Pyrimidine metabolism in Pusillimonas noertemannii BS8
Subsystem of EMBL GEMs Pusillimonas noertemannii BS8, a genome-scale metabolic model of Pusillimonas noertemannii BS8. It holds 3 reactions and 1 gene.
The model file names no subsystems; reactions are grouped by the subsystem or pathway that their identifiers have in BiGG, VMH, KEGG or MetaCyc, so a group may be only a fragment of its pathway.

reaction | equation | compartment | EC | gene rule | PMID
DCTP deaminase | CTP + H+ + H2O => Ammonium + UTP | cytosol | 3.5.4.13 | WP_017523908.1 | -
ITP:cytidine 5'-phosphotransferase | Cytidine + ITP => CMP + H+ + IDP | cytosol | 2.7.1.48 | - | -
Uridine kinase (ITP:Uridine) | ITP + Uridine => H+ + IDP + UMP | cytosol | 2.7.1.48 | - | -